MapMan bin: Photosynthesis > photophosphorylation > photosystem II > assembly > assembly factor (TerC)
Species: Lupinus albus
Database: MapMan bin assignment (PLAZA 5.0)
Identifier: 1.1.1.3.17
Parent bin: Photosynthesis > photophosphorylation > photosystem II > assembly

Genes assigned to this bin (2):
- Lalb_Chr20g0112991
- Lalb_Chr02g0153481
